# Photosynthesis > photophosphorylation > photosystem I > assembly and maintenance > YCF3 protein

Organism: Arabidopsis thaliana
Source: MapMan bin assignment (Mercator4 X4, Ensembl Plants 39)

Genes assigned to this bin (1):
- ycf3 (photosystem I assembly protein Ycf3)

Identifier: 1.1.4.3.4
Parent bin: Photosynthesis > photophosphorylation > photosystem I > assembly and maintenance
